Organism: Peribacillus cavernae. Proteins placed by automatic annotation (unreviewed entries).

Sub-pathway: UDP-N-acetyl-alpha-D-glucosamine from N-acetyl-alpha-D-glucosamine 1-phosphate
Step 1 of 1: UDP-N-acetylglucosamine diphosphorylase (EC 2.7.7.23); glucosamine-1-phosphate N-acetyltransferase (EC 2.3.1.157). Genes: glmU (ELQ35_16365, A0A3S0V913)
  N-acetyl-alpha-D-glucosamine 1-phosphate + UTP + H(+) = UDP-N-acetyl-alpha-D-glucosamine + diphosphate [RHEA:13509]
  alpha-D-glucosamine 1-phosphate + acetyl-CoA = N-acetyl-alpha-D-glucosamine 1-phosphate + CoA + H(+) [RHEA:13725]

Pathway: UDP-N-acetyl-alpha-D-glucosamine biosynthesis (nucleotide-sugar biosynthesis) in Peribacillus cavernae.
